Nitrogen metabolism in Demequina globuliformis NBRC 106266
Subsystem of EMBL GEMs Demequina globuliformis NBRC 106266, a genome-scale metabolic model of Demequina globuliformis NBRC 106266. It holds 3 reactions and 2 genes.
The model file names no subsystems; reactions are grouped by the subsystem or pathway that their identifiers have in BiGG, VMH, KEGG or MetaCyc, so a group may be only a fragment of its pathway.

1. GLYCL 2 (GLYCL_2), EC 2.1.2.10
   CO2 + 5,10-Methylenetetrahydrofolate + NADH + Ammonium -> Glycine + NAD+ + 5,6,7,8-Tetrahydrofolate  (cytosol)
   Genes: WP_062077304.1

2. Nitric oxide dioxygenase (NODOx), EC 1.14.12.17
   NADH + 2 Nitric oxide + 2 O2 -> H+ + NAD+ + 2 Nitrate  (cytosol)
   Genes: WP_062076520.1

3. Nitric oxide dioxygenase (NODOy), EC 1.14.12.17
   NADPH + 2 Nitric oxide + 2 O2 -> H+ + NADP+ + 2 Nitrate  (cytosol)
   Genes: WP_062076520.1

Genes: WP_062077304.1, WP_062076520.1